Organism: Paracoccus sphaerophysae. Proteins placed by automatic annotation (unreviewed entries).

Sub-pathway: 2-hydroxy-3-oxobutyl phosphate from D-ribulose 5-phosphate
Step 1 of 1: 3,4-dihydroxy-2-butanone-4-phosphate synthase (EC 4.1.99.12). Genes: ribB (IC63_07250, A0A099FB94)
  D-ribulose 5-phosphate = (2S)-2-hydroxy-3-oxobutyl phosphate + formate + H(+) [RHEA:18457]

Sub-pathway: 5-amino-6-(D-ribitylamino)uracil from GTP
Step 1 of 4: GTP cyclohydrolase II (EC 3.5.4.25). Genes: ribA (IC63_10740, A0A099F6H7)
  GTP + 4 H2O = 2,5-diamino-6-hydroxy-4-(5-phosphoribosylamino)-pyrimidine + formate + 2 phosphate + 3 H(+) [RHEA:23704]
Step 2 of 4: diaminohydroxyphosphoribosylaminopyrimidine deaminase (EC 3.5.4.26); 5-amino-6-(5-phosphoribosylamino)uracil reductase (EC 1.1.1.193). Genes: IC63_07220 (A0A099FC57)
  2,5-diamino-6-hydroxy-4-(5-phosphoribosylamino)-pyrimidine + H2O + H(+) = 5-amino-6-(5-phospho-D-ribosylamino)uracil + NH4(+) [RHEA:21868]
  5-amino-6-(5-phospho-D-ribitylamino)uracil + NADP(+) = 5-amino-6-(5-phospho-D-ribosylamino)uracil + NADPH + H(+) [RHEA:17845]

Sub-pathway: riboflavin from 2-hydroxy-3-oxobutyl phosphate and 5-amino-6-(D-ribitylamino)uracil
Step 1 of 2: 6,7-dimethyl-8-ribityllumazine synthase (EC 2.5.1.78). Genes: ribH (IC63_07255, A0A099FAR8)
  (2S)-2-hydroxy-3-oxobutyl phosphate + 5-amino-6-(D-ribitylamino)uracil = 6,7-dimethyl-8-(1-D-ribityl)lumazine + phosphate + 2 H2O + H(+) [RHEA:26152]

Pathway: riboflavin biosynthesis (cofactor biosynthesis) in Paracoccus sphaerophysae.
